MapMan bin: Cell wall organisation > hemicellulose > xylan > biosynthesis > xylosyltransferase activities
Species: Schrenkiella parvula
Database: MapMan bin assignment (PLAZA 5.0)
Identifier: 21.2.2.1.3
Parent bin: Cell wall organisation > hemicellulose > xylan > biosynthesis
Child terms with annotated genes: Cell wall organisation > hemicellulose > xylan > biosynthesis > xylosyltransferase activities > xylosyltransferase (IRX9) (2); Cell wall organisation > hemicellulose > xylan > biosynthesis > xylosyltransferase activities > xylosyltransferase (IRX10) (2); Cell wall organisation > hemicellulose > xylan > biosynthesis > xylosyltransferase activities > xylosyltransferase (IRX14) (2)

Cell wall organisation > hemicellulose > xylan > biosynthesis > xylosyltransferase activities > xylosyltransferase (IRX9) (2):
Sp1g23830, Sp4g19410

Cell wall organisation > hemicellulose > xylan > biosynthesis > xylosyltransferase activities > xylosyltransferase (IRX10) (2):
Sp1g23680, Sp2g25040

Cell wall organisation > hemicellulose > xylan > biosynthesis > xylosyltransferase activities > xylosyltransferase (IRX14) (2):
Sp2g29440, Sp7g34880
